HL.SW.v1.0.G025924 targets
Humulus lupulus, PlantRegMap

Method: promoter scan with the factor's binding motif, no further support

Genes with the motif in their promoter (522):
HL.SW.v1.0.G044300, HL.SW.v1.0.G021195, HL.SW.v1.0.G030154, HL.SW.v1.0.G036837, HL.SW.v1.0.G035848, HL.SW.v1.0.G027985, HL.SW.v1.0.G027913, HL.SW.v1.0.G021526, HL.SW.v1.0.G009602, HL.SW.v1.0.G001671, HL.SW.v1.0.G039829, HL.SW.v1.0.G041142, HL.SW.v1.0.G029725, HL.SW.v1.0.G012849, HL.SW.v1.0.G010988, HL.SW.v1.0.G016935, HL.SW.v1.0.G025169, HL.SW.v1.0.G005726, HL.SW.v1.0.G027978, HL.SW.v1.0.G008439, HL.SW.v1.0.G008255, HL.SW.v1.0.G014200, HL.SW.v1.0.G015834, HL.SW.v1.0.G008858, HL.SW.v1.0.G042005,
HL.SW.v1.0.G020593, HL.SW.v1.0.G015763, HL.SW.v1.0.G014130, HL.SW.v1.0.G005476, HL.SW.v1.0.G023462, HL.SW.v1.0.G030791, HL.SW.v1.0.G027987, HL.SW.v1.0.G007045, HL.SW.v1.0.G045965, HL.SW.v1.0.G004523, HL.SW.v1.0.G032870, HL.SW.v1.0.G002487, HL.SW.v1.0.G005403, HL.SW.v1.0.G026421, HL.SW.v1.0.G002555, HL.SW.v1.0.G038011, HL.SW.v1.0.G005679, HL.SW.v1.0.G014575, HL.SW.v1.0.G036573, HL.SW.v1.0.G045763, HL.SW.v1.0.G021994, HL.SW.v1.0.G040315, HL.SW.v1.0.G037493, HL.SW.v1.0.G040246, HL.SW.v1.0.G034348,
HL.SW.v1.0.G030480, HL.SW.v1.0.G025333, HL.SW.v1.0.G008859, HL.SW.v1.0.G041048, HL.SW.v1.0.G041079, HL.SW.v1.0.G002407, HL.SW.v1.0.G027816, HL.SW.v1.0.G032927, HL.SW.v1.0.G020341, HL.SW.v1.0.G016603, HL.SW.v1.0.G038775, HL.SW.v1.0.G018411, HL.SW.v1.0.G034933, HL.SW.v1.0.G003533, HL.SW.v1.0.G038186, HL.SW.v1.0.G041044, HL.SW.v1.0.G002485, HL.SW.v1.0.G031652, HL.SW.v1.0.G004297, HL.SW.v1.0.G019544, HL.SW.v1.0.G036032, HL.SW.v1.0.G027722, HL.SW.v1.0.G028873, HL.SW.v1.0.G030540, HL.SW.v1.0.G024596,
HL.SW.v1.0.G037110, HL.SW.v1.0.G021731, HL.SW.v1.0.G016335, HL.SW.v1.0.G009375, HL.SW.v1.0.G032750, HL.SW.v1.0.G025564, HL.SW.v1.0.G001155, HL.SW.v1.0.G008582, HL.SW.v1.0.G014478, HL.SW.v1.0.G036469, HL.SW.v1.0.G030763, HL.SW.v1.0.G004724, HL.SW.v1.0.G038199, HL.SW.v1.0.G028492, HL.SW.v1.0.G024258, HL.SW.v1.0.G009083, HL.SW.v1.0.G017377, HL.SW.v1.0.G010282, HL.SW.v1.0.G026803, HL.SW.v1.0.G025171, HL.SW.v1.0.G033390, HL.SW.v1.0.G008316, HL.SW.v1.0.G000951, HL.SW.v1.0.G031925, HL.SW.v1.0.G007112,
HL.SW.v1.0.G008047, HL.SW.v1.0.G040454, HL.SW.v1.0.G016634, HL.SW.v1.0.G007059, HL.SW.v1.0.G043489, HL.SW.v1.0.G015902, HL.SW.v1.0.G009750, HL.SW.v1.0.G035094, HL.SW.v1.0.G035114, HL.SW.v1.0.G045148, HL.SW.v1.0.G011538, HL.SW.v1.0.G021957, HL.SW.v1.0.G018928, HL.SW.v1.0.G004599, HL.SW.v1.0.G035439, HL.SW.v1.0.G037726, HL.SW.v1.0.G033166, HL.SW.v1.0.G006165, HL.SW.v1.0.G035155, HL.SW.v1.0.G005311, HL.SW.v1.0.G029760, HL.SW.v1.0.G012271, HL.SW.v1.0.G021824, HL.SW.v1.0.G011329, HL.SW.v1.0.G008178,
HL.SW.v1.0.G016285, HL.SW.v1.0.G029166, HL.SW.v1.0.G012212, HL.SW.v1.0.G002927, HL.SW.v1.0.G031810, HL.SW.v1.0.G009628, HL.SW.v1.0.G034299, HL.SW.v1.0.G034503, HL.SW.v1.0.G002884, HL.SW.v1.0.G021325, HL.SW.v1.0.G019313, HL.SW.v1.0.G039200, HL.SW.v1.0.G027403, HL.SW.v1.0.G004131, HL.SW.v1.0.G039237, HL.SW.v1.0.G015871, HL.SW.v1.0.G024700, HL.SW.v1.0.G037291, HL.SW.v1.0.G041274, HL.SW.v1.0.G010263, HL.SW.v1.0.G006291, HL.SW.v1.0.G014545, HL.SW.v1.0.G003216, HL.SW.v1.0.G011478, HL.SW.v1.0.G010854,
HL.SW.v1.0.G040105, HL.SW.v1.0.G018825, HL.SW.v1.0.G006101, HL.SW.v1.0.G029100, HL.SW.v1.0.G015066, HL.SW.v1.0.G000096, HL.SW.v1.0.G007683, HL.SW.v1.0.G019226, HL.SW.v1.0.G034483, HL.SW.v1.0.G031597, HL.SW.v1.0.G034956, HL.SW.v1.0.G001572, HL.SW.v1.0.G017034, HL.SW.v1.0.G019538, HL.SW.v1.0.G016662, HL.SW.v1.0.G029116, HL.SW.v1.0.G018730, HL.SW.v1.0.G009499, HL.SW.v1.0.G031749, HL.SW.v1.0.G036185, HL.SW.v1.0.G030122, HL.SW.v1.0.G007065, HL.SW.v1.0.G040767, HL.SW.v1.0.G021016, HL.SW.v1.0.G029925,
HL.SW.v1.0.G044324, HL.SW.v1.0.G002351, HL.SW.v1.0.G011137, HL.SW.v1.0.G038087, HL.SW.v1.0.G027814, HL.SW.v1.0.G038318, HL.SW.v1.0.G007584, HL.SW.v1.0.G024105, HL.SW.v1.0.G044012, HL.SW.v1.0.G041988, HL.SW.v1.0.G009660, HL.SW.v1.0.G005688, HL.SW.v1.0.G042163, HL.SW.v1.0.G008888, HL.SW.v1.0.G015856, HL.SW.v1.0.G036550, HL.SW.v1.0.G041467, HL.SW.v1.0.G019751, HL.SW.v1.0.G003501, HL.SW.v1.0.G043963, HL.SW.v1.0.G041331, HL.SW.v1.0.G028019, HL.SW.v1.0.G005081, HL.SW.v1.0.G004416, HL.SW.v1.0.G046520,
HL.SW.v1.0.G027521, HL.SW.v1.0.G000313, HL.SW.v1.0.G011466, HL.SW.v1.0.G022194, HL.SW.v1.0.G012750, HL.SW.v1.0.G018816, HL.SW.v1.0.G035251, HL.SW.v1.0.G010273, HL.SW.v1.0.G006395, HL.SW.v1.0.G007839, HL.SW.v1.0.G021330, HL.SW.v1.0.G044534, HL.SW.v1.0.G017913, HL.SW.v1.0.G012558, HL.SW.v1.0.G039008, HL.SW.v1.0.G015248, HL.SW.v1.0.G002427, HL.SW.v1.0.G041743, HL.SW.v1.0.G034970, HL.SW.v1.0.G022277, HL.SW.v1.0.G021227, HL.SW.v1.0.G001145, HL.SW.v1.0.G004368, HL.SW.v1.0.G026075, HL.SW.v1.0.G038299,
HL.SW.v1.0.G017404, HL.SW.v1.0.G035781, HL.SW.v1.0.G023454, HL.SW.v1.0.G035672, HL.SW.v1.0.G010498, HL.SW.v1.0.G034291, HL.SW.v1.0.G002290, HL.SW.v1.0.G013918, HL.SW.v1.0.G034165, HL.SW.v1.0.G010934, HL.SW.v1.0.G034482, HL.SW.v1.0.G045199, HL.SW.v1.0.G027097, HL.SW.v1.0.G035054, HL.SW.v1.0.G043370, HL.SW.v1.0.G041160, HL.SW.v1.0.G022200, HL.SW.v1.0.G010079, HL.SW.v1.0.G011760, HL.SW.v1.0.G046668, HL.SW.v1.0.G000698, HL.SW.v1.0.G032371, HL.SW.v1.0.G030578, HL.SW.v1.0.G020212, HL.SW.v1.0.G014217,
HL.SW.v1.0.G016646, HL.SW.v1.0.G011141, HL.SW.v1.0.G014303, HL.SW.v1.0.G015276, HL.SW.v1.0.G013902, HL.SW.v1.0.G041317, HL.SW.v1.0.G034927, HL.SW.v1.0.G019081, HL.SW.v1.0.G028704, HL.SW.v1.0.G026592, HL.SW.v1.0.G037381, HL.SW.v1.0.G009899, HL.SW.v1.0.G019237, HL.SW.v1.0.G041272, HL.SW.v1.0.G002606, HL.SW.v1.0.G001522, HL.SW.v1.0.G026663, HL.SW.v1.0.G025478, HL.SW.v1.0.G015085, HL.SW.v1.0.G002548, HL.SW.v1.0.G019400, HL.SW.v1.0.G017266, HL.SW.v1.0.G038050, HL.SW.v1.0.G012202, HL.SW.v1.0.G032540,
HL.SW.v1.0.G029000, HL.SW.v1.0.G033234, HL.SW.v1.0.G015507, HL.SW.v1.0.G025272, HL.SW.v1.0.G040964, HL.SW.v1.0.G018983, HL.SW.v1.0.G012222, HL.SW.v1.0.G031740, HL.SW.v1.0.G027801, HL.SW.v1.0.G006293, HL.SW.v1.0.G017759, HL.SW.v1.0.G009300, HL.SW.v1.0.G004397, HL.SW.v1.0.G000806, HL.SW.v1.0.G008041, HL.SW.v1.0.G019823, HL.SW.v1.0.G019884, HL.SW.v1.0.G020517, HL.SW.v1.0.G020706, HL.SW.v1.0.G041534, HL.SW.v1.0.G012327, HL.SW.v1.0.G019844, HL.SW.v1.0.G023159, HL.SW.v1.0.G045157, HL.SW.v1.0.G029164,
HL.SW.v1.0.G011236, HL.SW.v1.0.G000822, HL.SW.v1.0.G023154, HL.SW.v1.0.G032988, HL.SW.v1.0.G019415, HL.SW.v1.0.G041748, HL.SW.v1.0.G005719, HL.SW.v1.0.G017652, HL.SW.v1.0.G022276, HL.SW.v1.0.G008034, HL.SW.v1.0.G000534, HL.SW.v1.0.G004100, HL.SW.v1.0.G044262, HL.SW.v1.0.G029020, HL.SW.v1.0.G046070, HL.SW.v1.0.G006166, HL.SW.v1.0.G019819, HL.SW.v1.0.G030796, HL.SW.v1.0.G009933, HL.SW.v1.0.G020619, HL.SW.v1.0.G006125, HL.SW.v1.0.G014787, HL.SW.v1.0.G021601, HL.SW.v1.0.G043005, HL.SW.v1.0.G034685,
HL.SW.v1.0.G034803, HL.SW.v1.0.G027098, HL.SW.v1.0.G011473, HL.SW.v1.0.G012685, HL.SW.v1.0.G019212, HL.SW.v1.0.G017119, HL.SW.v1.0.G017114, HL.SW.v1.0.G029859, HL.SW.v1.0.G031540, HL.SW.v1.0.G038505, HL.SW.v1.0.G000039, HL.SW.v1.0.G009428, HL.SW.v1.0.G039994, HL.SW.v1.0.G011607, HL.SW.v1.0.G033079, HL.SW.v1.0.G003194, HL.SW.v1.0.G034464, HL.SW.v1.0.G006624, HL.SW.v1.0.G042188, HL.SW.v1.0.G011934, HL.SW.v1.0.G004888, HL.SW.v1.0.G002714, HL.SW.v1.0.G023879, HL.SW.v1.0.G004903, HL.SW.v1.0.G015413,
HL.SW.v1.0.G001551, HL.SW.v1.0.G039578, HL.SW.v1.0.G013462, HL.SW.v1.0.G022393, HL.SW.v1.0.G024895, HL.SW.v1.0.G008409, HL.SW.v1.0.G002737, HL.SW.v1.0.G034984, HL.SW.v1.0.G009272, HL.SW.v1.0.G005148, HL.SW.v1.0.G045749, HL.SW.v1.0.G023079, HL.SW.v1.0.G023234, HL.SW.v1.0.G039580, HL.SW.v1.0.G017760, HL.SW.v1.0.G035351, HL.SW.v1.0.G038871, HL.SW.v1.0.G032971, HL.SW.v1.0.G021812, HL.SW.v1.0.G033921, HL.SW.v1.0.G006080, HL.SW.v1.0.G015222, HL.SW.v1.0.G030773, HL.SW.v1.0.G004701, HL.SW.v1.0.G007762,
HL.SW.v1.0.G010235, HL.SW.v1.0.G020677, HL.SW.v1.0.G017267, HL.SW.v1.0.G023322, HL.SW.v1.0.G031528, HL.SW.v1.0.G003777, HL.SW.v1.0.G040958, HL.SW.v1.0.G046704, HL.SW.v1.0.G035339, HL.SW.v1.0.G011202, HL.SW.v1.0.G023639, HL.SW.v1.0.G014044, HL.SW.v1.0.G040219, HL.SW.v1.0.G029898, HL.SW.v1.0.G004503, HL.SW.v1.0.G008259, HL.SW.v1.0.G029827, HL.SW.v1.0.G017914, HL.SW.v1.0.G034554, HL.SW.v1.0.G040464, HL.SW.v1.0.G034676, HL.SW.v1.0.G046199, HL.SW.v1.0.G025172, HL.SW.v1.0.G037141, HL.SW.v1.0.G028427,
HL.SW.v1.0.G003495, HL.SW.v1.0.G037985, HL.SW.v1.0.G033041, HL.SW.v1.0.G029659, HL.SW.v1.0.G016610, HL.SW.v1.0.G015973, HL.SW.v1.0.G034111, HL.SW.v1.0.G026973, HL.SW.v1.0.G045259, HL.SW.v1.0.G019998, HL.SW.v1.0.G033239, HL.SW.v1.0.G014356, HL.SW.v1.0.G020171, HL.SW.v1.0.G031163, HL.SW.v1.0.G002345, HL.SW.v1.0.G037228, HL.SW.v1.0.G042937, HL.SW.v1.0.G045771, HL.SW.v1.0.G031214, HL.SW.v1.0.G029655, HL.SW.v1.0.G016017, HL.SW.v1.0.G036307, HL.SW.v1.0.G003289, HL.SW.v1.0.G027262, HL.SW.v1.0.G039983,
HL.SW.v1.0.G040085, HL.SW.v1.0.G035886, HL.SW.v1.0.G012725, HL.SW.v1.0.G016490, HL.SW.v1.0.G023921, HL.SW.v1.0.G030506, HL.SW.v1.0.G013859, HL.SW.v1.0.G003452, HL.SW.v1.0.G009717, HL.SW.v1.0.G017318, HL.SW.v1.0.G046198, HL.SW.v1.0.G020663, HL.SW.v1.0.G007213, HL.SW.v1.0.G029230, HL.SW.v1.0.G026007, HL.SW.v1.0.G020763, HL.SW.v1.0.G014964, HL.SW.v1.0.G019462, HL.SW.v1.0.G001588, HL.SW.v1.0.G006720, HL.SW.v1.0.G026660, HL.SW.v1.0.G022482, HL.SW.v1.0.G018731, HL.SW.v1.0.G006196, HL.SW.v1.0.G017885,
HL.SW.v1.0.G011697, HL.SW.v1.0.G002313, HL.SW.v1.0.G002459, HL.SW.v1.0.G000149, HL.SW.v1.0.G036188, HL.SW.v1.0.G005317, HL.SW.v1.0.G035353, HL.SW.v1.0.G030343, HL.SW.v1.0.G040642, HL.SW.v1.0.G042498, HL.SW.v1.0.G000696, HL.SW.v1.0.G000247, HL.SW.v1.0.G023243, HL.SW.v1.0.G019111, HL.SW.v1.0.G019165, HL.SW.v1.0.G021911, HL.SW.v1.0.G031633, HL.SW.v1.0.G007867, HL.SW.v1.0.G005233, HL.SW.v1.0.G034974, HL.SW.v1.0.G042765, HL.SW.v1.0.G037142, HL.SW.v1.0.G013747, HL.SW.v1.0.G015267, HL.SW.v1.0.G045060,
HL.SW.v1.0.G018849, HL.SW.v1.0.G033790, HL.SW.v1.0.G035536, HL.SW.v1.0.G031858, HL.SW.v1.0.G045761, HL.SW.v1.0.G043802, HL.SW.v1.0.G032299, HL.SW.v1.0.G021094, HL.SW.v1.0.G032884, HL.SW.v1.0.G045806, HL.SW.v1.0.G027358, HL.SW.v1.0.G008750, HL.SW.v1.0.G015329, HL.SW.v1.0.G037273, HL.SW.v1.0.G026225, HL.SW.v1.0.G041064, HL.SW.v1.0.G027579, HL.SW.v1.0.G006537, HL.SW.v1.0.G037960, HL.SW.v1.0.G037925, HL.SW.v1.0.G043133, HL.SW.v1.0.G027288, HL.SW.v1.0.G009610, HL.SW.v1.0.G010656, HL.SW.v1.0.G015376,
HL.SW.v1.0.G030502, HL.SW.v1.0.G035962, HL.SW.v1.0.G002433, HL.SW.v1.0.G019386, HL.SW.v1.0.G012964, HL.SW.v1.0.G013326, HL.SW.v1.0.G001501, HL.SW.v1.0.G044771, HL.SW.v1.0.G017201, HL.SW.v1.0.G013279, HL.SW.v1.0.G036977, HL.SW.v1.0.G006061, HL.SW.v1.0.G000206, HL.SW.v1.0.G008156, HL.SW.v1.0.G002644, HL.SW.v1.0.G041042, HL.SW.v1.0.G022954, HL.SW.v1.0.G024328, HL.SW.v1.0.G008870, HL.SW.v1.0.G021311, HL.SW.v1.0.G029196, HL.SW.v1.0.G039926
